# Arginine biosynthesis - Prionailurus viverrinus (fishing cat)
KEGG pathway pviv00220
Organism: Prionailurus viverrinus (fishing cat) (Eukaryotes > Animals > Mammals > Carnivora)
Derived from the reference map by orthology, which does not show that the pathway is active here.
Class: Metabolism > Amino acid metabolism

Urea cycle (module M00029, complete in this genome):
1) Ammonia => Carbamoyl phosphate. 2 ATP + Ammonia + CO2 + H2O <=> 2 ADP + Orthophosphate + Carbamoyl phosphate (R00149, EC 6.3.4.16). Catalysed by carbamoyl-phosphate synthase (ammonia): CPS1 (125172285).
2) Carbamoyl phosphate + L-Ornithine => L-Citrulline. Carbamoyl phosphate + L-Ornithine <=> Orthophosphate + L-Citrulline (R01398, EC 2.1.3.3). Catalysed by ornithine carbamoyltransferase: OTC (125157147).
3) L-Citrulline + L-Aspartate => N-(L-Arginino)succinate. ATP + L-Citrulline + L-Aspartate <=> AMP + Diphosphate + N-(L-Arginino)succinate (R01954, EC 6.3.4.5). Catalysed by argininosuccinate synthase: ASS1 (125150839).
4) N-(L-Arginino)succinate => L-Arginine + Fumarate. N-(L-Arginino)succinate <=> Fumarate + L-Arginine (R01086, EC 4.3.2.1). Catalysed by argininosuccinate lyase: ASL (125154749).
5) L-Arginine => L-Ornithine + Urea. L-Arginine + H2O <=> L-Ornithine + Urea (R00551, EC 3.5.3.1). Catalysed by arginase: ARG1 (125166043), ARG2 (125167353).

Ornithine-ammonia cycle (module M00978, partly present):
1) Ammonia => L-Glutamine. ATP + L-Glutamate + Ammonia <=> ADP + Orthophosphate + L-Glutamine (R00253, EC 6.3.1.2). Catalysed by glutamine synthetase: GLUL (125155188).
2) L-Glutamine => Carbamoyl phosphate. 2 ATP + L-Glutamine + HCO3- + H2O <=> 2 ADP + Orthophosphate + L-Glutamate + Carbamoyl phosphate (R00575, EC 6.3.5.5). Catalysed by carbamoyl-phosphate synthase / aspartate carbamoyltransferase / dihydroorotase: CAD (125161841).
3) Carbamoyl phosphate => L-Citrulline. Reaction R01398 (OTC), as in step 2 of module M00029.
4) L-Citrulline => N-(L-Arginino)succinate. Reaction R01954 (ASS1), as in step 3 of module M00029.
5) N-(L-Arginino)succinate => L-Arginine. Reaction R01086 (ASL), as in step 4 of module M00029.
6) L-Arginine => CO2 + Ammonia. Reaction R13308. No gene is listed for this step.

Further reactions:
L-Glutamate => N-Acetyl-L-glutamate. Acetyl-CoA + L-Glutamate <=> CoA + N-Acetyl-L-glutamate (R00259, EC 2.3.1.1). Catalysed by N-acetylglutamate synthase: NAGS (125158698).
N-Acetylornithine => L-Ornithine. N-Acetylornithine + H2O <=> Acetate + L-Ornithine (R00669, EC 3.5.1.14). Catalysed by aminoacylase: ACY1 (125156506).
L-Glutamate <=> Ammonia. L-Glutamate + NAD+ + H2O <=> 2-Oxoglutarate + Ammonia + NADH + H+ (R00243, EC 1.4.1.3). Catalysed by glutamate dehydrogenase (NAD(P)+): GLUD1 (125147436).
L-Glutamate <=> Ammonia. L-Glutamate + NADP+ + H2O <=> 2-Oxoglutarate + Ammonia + NADPH + H+ (R00248, EC 1.4.1.3). Catalysed by glutamate dehydrogenase (NAD(P)+): GLUD1.
L-Arginine <=> L-Citrulline. 2 L-Arginine + 4 Oxygen + 3 NADPH + 3 H+ <=> 2 Nitric oxide + 2 L-Citrulline + 3 NADP+ + 4 H2O (R00557, EC 1.14.13.39). Catalysed by nitric-oxide synthase, brain: NOS1 (125149674); nitric-oxide synthase, inducible: NOS2 (125151438); nitric-oxide synthase, endothelial: NOS3 (125154173).
L-Glutamine => Ammonia. L-Glutamine + H2O <=> L-Glutamate + Ammonia (R00256, EC 3.5.1.2, 6.3.5.5). Catalysed by glutaminase: GLS2 (125170446), GLS (125173415); carbamoyl-phosphate synthase / aspartate carbamoyltransferase / dihydroorotase: CAD.
2-Oxoglutarate => L-Glutamate. L-Alanine + 2-Oxoglutarate <=> Pyruvate + L-Glutamate (R00258, EC 2.6.1.2). Catalysed by alanine transaminase: GPT2 (125153299), GPT (125156080).
2-Oxoglutarate => L-Glutamate. L-Aspartate + 2-Oxoglutarate <=> Oxaloacetate + L-Glutamate (R00355, EC 2.6.1.1). Catalysed by aspartate aminotransferase, cytoplasmic: GOT1 (125148176), GOT1L1 (125163319); aspartate aminotransferase, mitochondrial: GOT2 (125153460).

Modules complete in this genome:
Urea cycle (M00029)
Arginine biosynthesis, ornithine => arginine (M00844)
